EMBL GEMs Martelella endophytica YC6887, a genome-scale metabolic model of Martelella endophytica YC6887: subsystems with one or two reactions
The model file names no subsystems; reactions are grouped by the subsystem or pathway that their identifiers have in BiGG, VMH, KEGG or MetaCyc, so a group may be only a fragment of its pathway.

Aromatic Acid Breakdown
- H+ [periplasm] + 3 Hydroxyphenylacetic acid [periplasm] => H+ [cytosol] + 3 Hydroxyphenylacetic acid [cytosol]. HPA permease, encoded by WP_045679287.1.
- H+ + NADH + O2 + 3 Hydroxyphenylacetic acid => H2O + NAD+ + 3-4-Dihydroxyphenylacetate in the cytosol. HPA monooxygenase (EC 1.14.14.9), encoded by WP_045683761.1 and WP_045683764.1.

Benzoate degradation
- CoA + 3-Oxoadipyl-CoA => Acetyl-CoA + Succinyl-CoA in the cytosol. 3-oxoadipyl-CoA thiolase (EC 2.3.1.174), encoded by WP_045679313.1.

Urea cycle and metabolism of amino groups
- 4-Aminobutanal + H2O + NADP+ => 4-Aminobutanoate + 2 H+ + NADPH in the cytosol. 4-Aminobutyraldehyde:NAD+ oxidoreductase (EC 1.2.1.3), encoded by WP_045684461.1.

Propanoate metabolism
- ATP + CoA + Propionate (n-C3:0) => AMP + Propanoyl-CoA + Diphosphate in the cytosol. Acetyl-CoA synthase (propionate) (EC 6.2.1.17), encoded by WP_045679017.1.
- CoA + NAD+ + (S)-Methylmalonate semialdehyde => CO2 + NADH + Propanoyl-CoA in the cytosol. (S)-Methylmalonate semialdehyde:NAD+ oxidoreductase (CoA-propanoylating) (EC 1.2.1.27), encoded by WP_045685544.1.

Nucleotide Metabolism
- AMP + Inorganic triphosphate <=> ADP + Diphosphate in the cytosol. Adenylate kinase (Inorganic triphosphate) (EC 2.7.4.3), encoded by WP_045683778.1.
- ATP + Ammonium + UTP => ADP + CTP + 2 H+ + Phosphate in the cytosol. CTP synthase  NH3 (EC 6.3.4.2), encoded by WP_045682196.1.

Purine metabolism (De novo)
- 5-amino-1-(5-phospho-D-ribosyl)imidazole + ATP + CO2 + H2O => 5-amino-1-(5-phospho-D-ribosyl)imidazole-4-carboxylate + ADP + 2 H+ + Phosphate in the cytosol. Phosphoribosylaminoimidazole carboxylase  ATP dependent, encoded by WP_045679365.1 and WP_045679366.1.

IMP Biosynthesis
- 5-amino-1-(5-phospho-D-ribosyl)imidazole + CO2 <=> 5-amino-1-(5-phospho-D-ribosyl)imidazole-4-carboxylate + H+ in the cytosol. Phosphoribosylaminoimidazole carboxylase (EC 4.1.1.21), encoded by WP_045679365.1 and WP_045679366.1.

Stickland Reaction
- 2-Oxoglutarate + D-Alanine <=> D-Glutamate + Pyruvate in the cytosol. D-alanine transaminase (EC 2.6.1.21), encoded by WP_045679971.1.

Redox Metabolism
- Formaldehyde + H2O + NAD+ => Formate + 2 H+ + NADH in the cytosol. Aldehyde dehydrogenase  formaldehyde  NAD (EC 1.2.1.46), encoded by WP_045679849.1.

Ubiquinone Biosynthesis
- 2-Demethylmenaquinone 8 + S-Adenosyl-L-methionine + H+ => S-Adenosyl-L-homocysteine + Menaquinol 8 in the cytosol. S-adenosylmethione:2-demthylmenaquinone methyltransferase (menaquinone 8), encoded by WP_045682541.1.

Glycine, serine and threonine metabolism
- Betaine aldehyde + H2O + NAD+ => Glycine betaine + 2 H+ + NADH in the cytosol. Betaine-aldehyde dehydrogenase (EC 1.2.1.8), encoded by WP_045679834.1 or WP_045679849.1.

Alternate Carbon and Nitrogen source, Amines and Polyamines Metabolism
- Betaine aldehyde + H2O + NADP+ => Glycine betaine + 2 H+ + NADPH in the cytosol. Betaine-aldehyde dehydrogenase (EC 1.2.1.8), encoded by WP_045679834.1 or WP_045679849.1.
- H2O + Choline sulfate => Choline + H+ + Sulfate in the cytosol. CHOLINE-SULFATASE-RXN (EC 3.1.6.6), encoded by WP_045679835.1.

Starch and sucrose metabolism
- H2O + Cellobiose => 2 D-Glucose in the cytosol. Beta-glucosidase (EC 3.2.1.74), encoded by WP_045680556.1 or WP_045681742.1.
- H2O + Maltose => 2 D-Glucose in the cytosol. Alpha glucosidase (EC 3.2.1.20), encoded by WP_045679150.1 or WP_045680465.1.

Cellulose Metabolism
- Phosphate + Cellobiose <=> D-Glucose 1-phosphate + D-Glucose in the cytosol. Cellobiose phosphorylase (EC 2.4.1.20), encoded by WP_045680436.1.

Other Amino Acid Metabolism
- Choline + NAD+ => Betaine aldehyde + H+ + NADH in the cytosol. Choline dehydrogenase (EC 1.1.1.1), encoded by WP_045679833.1 or WP_045683971.1.
- L-Alanine + Reduced glutathione => Cys-Gly + 5 L Glutamyl L alanine in the cytosol. G glutamyltransferase (EC 2.3.2.2), encoded by WP_045680963.1 or (WP_045680174.1 and WP_045680963.1).

Pyrimidine metabolism
- CTP + H+ + H2O => Ammonium + UTP in the cytosol. DCTP deaminase (EC 3.5.4.13), encoded by WP_045681998.1.

Secondary transporters
- 2-Dehydro-3-deoxy-D-gluconate [extracellular space] + H+ [extracellular space] <=> 2-Dehydro-3-deoxy-D-gluconate [cytosol] + H+ [cytosol]. 2-dehydro-3-deoxy-D-gluconate transport via proton symport, reversible, encoded by WP_045679363.1.
- H+ [extracellular space] + D-Sorbitol [extracellular space] => H+ [cytosol] + D-Sorbitol [cytosol]. D sorbitol transport in via proton symport, no gene assigned.

Folate biosynthesis
- Dihydroneopterin => Glycolaldehyde + 2 Amino 4 hydroxy 6 hydroxymethyl 7 8 dihydropteridine in the cytosol. Dihydroneopterin aldolase, encoded by WP_045682494.1.
- 4-Aminobenzoate + 2 Amino 4 hydroxy 6 hydroxymethyl 7 8 dihydropteridine => Dihydropteroate + H2O in the cytosol. Dihydropteroate synthase, encoded by WP_045685308.1.

Riboflavin metabolism
- GTP + 3 H2O => Formate + 2 H+ + Diphosphate + 2 5 Diamino 6 hydroxy 4 5 phosphoribosylamino pyrimidine in the cytosol. GTP cyclohydrolase II, encoded by WP_045680921.1 or WP_045685597.1.
- H+ + H2O + 2 5 Diamino 6 hydroxy 4 5 phosphoribosylamino pyrimidine => 5-Amino-6-(5'-phosphoribosylamino)uracil + Ammonium in the cytosol. Diaminohydroxyphosphoribosylaminopyrimidine deaminase, encoded by WP_045684035.1.

Fatty Acid Degradation
- ATP + CoA + Tetradecanoate (n-C14:0) => AMP + Diphosphate + Tetradecanoyl-CoA (n-C14:0CoA) in the cytosol. Fatty acid  CoA ligase  tetradecanoate, encoded by WP_082074799.1.

Fructose and mannose metabolism
- D-Fructose 1-phosphate <=> Dihydroxyacetone phosphate + D-Glyceraldehyde in the cytosol. D Fructose 1 phosphate D glyceraldehyde 3 phosphate lyase (EC 4.1.2.13), encoded by WP_045681330.1.
- NAD+ + D-Sorbitol => D-Fructose + H+ + NADH in the cytosol. D sorbitol dehydrogenase  D fructose producing (EC 1.1.1.15), encoded by WP_045685096.1.

Methane metabolism
- Formate + NAD+ => CO2 + NADH in the cytosol. Formate dehydrogenase (EC 1.2.1.2), encoded by WP_045683387.1 and WP_082074893.1.

Putative Transporters
- D-Galactarate [extracellular space] + H+ [extracellular space] <=> D-Galactarate [cytosol] + H+ [cytosol]. D-galactarte transport via proton symport, reversible, no gene assigned.

Membrane Metabolism
- 5 L Glutamyl L alanine => L-Alanine + 5-Oxoproline in the cytosol. GGLUCT2, no gene assigned.

Galactose metabolism
- H2O + Tryptophanyl-beta-D-glucuronide => D-Glucuronate + H+ + L-Tryptophan in the cytosol. Beta-glucuronidase (tryptophanyl), encoded by WP_045679204.1.
- L-Tryptophan + UDP-D-glucuronate <=> UDP + Tryptophanyl-beta-D-glucuronide in the cytosol. Glucuronosyltransferase (tryptophanyl), no gene assigned.

Glucan Metabolism
- 3 H2O + Beta-1,3/1,4-glucan (Barley, n=4, Glc beta1->3,4 Glc) => 4 D-Glucose in the cytosol. Glucan hydrolysis by beta-1,4- and beta-1,3 glucosidase, encoded by WP_045680556.1 or WP_045681742.1.
- 5 H2O + Beta-1,3/1,4-glucan (Barley, n=6, Glc beta1->3,4 Glc) => 6 D-Glucose in the cytosol. Glucan hydrolysis by beta-1,4- and beta-1,3 glucosidase, encoded by WP_045680556.1 or WP_045681742.1.

Glyoxylate and dicarboxylate metabolism
- Glycolate + O2 => Glyoxylate + Hydrogen peroxide in the cytosol. Glycolate oxidase (EC 1.1.3.15), encoded by WP_045681373.1 and WP_045681375.1 and WP_045681378.1.
- Glyoxylate + H2O + NAD+ => 2 H+ + NADH + Oxalate in the cytosol. Glyoxylate oxidase, encoded by WP_045679849.1 or WP_045684461.1.

Glyoxylate Metabolism
- Glyoxylate + H+ + NADH => Glycolate + NAD+ in the cytosol. Glycolate dehydrogenase (NAD) (EC 1.1.1.79), encoded by WP_045679111.1 or WP_045679572.1 or WP_045681675.1.
- Glyoxylate + H+ + NADPH => Glycolate + NADP+ in the cytosol. Glycolate dehydrogenase (NADP) (EC 1.1.1.79), encoded by WP_045679111.1 or WP_045679572.1.

Calvin cycle/Pentose phosphate pathway
- (R)-S-Lactoylglutathione <=> Reduced glutathione + Methylglyoxal in the cytosol. Glyoxalase I; Ni-dependent (EC 4.4.1.5), encoded by WP_045684821.1.

Purine metabolism
- Guanosine + H2O => Guanine + D-Ribose in the cytosol. Gnnuc (EC 3.2.2.8), encoded by WP_045683669.1.

Glutathione metabolism
- 2 Reduced glutathione + Hydrogen peroxide => Oxidized glutathione + 2 H2O in the cytosol. Glutathione peridoxase (EC 1.11.1.9), encoded by WP_045681084.1.
- ATP + 2 H2O + 5-Oxoproline => ADP + L-Glutamate + H+ + Phosphate in the cytosol. 5-Oxoproline amidohydrolase (ATP-hydrolysing) (ir) (EC 3.5.2.9), encoded by WP_045679872.1 or WP_045679873.1.

Channel-type facilitator
- Potassium [cytosol] + H+ [extracellular space] => H+ [cytosol] + Potassium [extracellular space]. Potassium transport out via proton antiport, encoded by WP_045683477.1 or WP_045683481.1 or WP_045683482.1 or WP_045683484.1 or WP_045683486.1 or WP_082074814.1.

Laminarine Metabolism
- H2O + Laminaribiose => 2 D-Glucose in the cytosol. Laminaribiase, encoded by WP_045680556.1 or WP_045681742.1.

Terpenoid backbone biosynthesis
- 2-C-methyl-D-erythritol 2,4-cyclodiphosphate + NADPH => 1-hydroxy-2-methyl-2-(E)-butenyl 4-diphosphate + H2O + NADP+ in the cytosol. 2C-methyl-D-erythritol 2,4 cyclodiphosphate dehydratase, encoded by WP_045679766.1.

1 2 Propanediol Catabolism
- CoA + NAD+ + Propanal <=> H+ + NADH + Propanoyl-CoA in the cytosol. Methylmalonate-semialdehyde dehydrogenase (propanol) (EC 1.2.1.87), encoded by WP_045685544.1.

Inositol Metabolism
- CoA + Malonate semialdehyde + NAD+ => Acetyl-CoA + CO2 + NADH in the cytosol. Methylmalonate-semialdehyde dehydrogenase (malonic semialdehyde) (EC 1.2.1.27), encoded by WP_045685544.1.

Mannitol Metabolism
- NAD+ + D-Mannitol => D-Fructose + H+ + NADH in the cytosol. Mannitol dehydrogenase (fructose) (EC 1.1.1.67), no gene assigned.
- NAD+ + D-Mannitol <=> H+ + D-Mannose + NADH in the cytosol. Mannitol dehydrogenase (EC 1.1.1.255), no gene assigned.

Other
- H+ + Ammonia <=> Ammonium in the cytosol. Ammomnium proton dissociation, spontaneous (no gene).

Biomass and maintenance functions
- ATP + H2O => ADP + H+ + Phosphate in the cytosol. Nucleoside-triphosphatase (ATP) (EC 3.6.4.9), encoded by WP_045681838.1 or WP_045684862.1.
- ATP + H2O => ADP + H+ + Phosphate in the cytosol. ATP maintenance requirement (EC 3.6.1.15, 3.6.1.3, 3.6.1.5), spontaneous (no gene).

Gluconeogenesis
- H+ + Pyruvate + Lipoamide => CO2 + S-Acetyldihydrolipoamide in the cytosol. Pyruvate dehydrogenase (lipoamide) (EC 1.2.4.1), encoded by WP_045685372.1.
- CoA + S-Acetyldihydrolipoamide <=> Acetyl-CoA + Dihydrolipoamide in the cytosol. Pyruvate dehydrogenase (dihydrolipoamide) reversible (EC 2.3.1.12), no gene assigned.

Respiration
- ATP + Diphosphate => ADP + Inorganic triphosphate in the cytosol. Polyphosphate kinase, encoded by WP_045681165.1 or WP_045684240.1.
- ATP + Phosphate => ADP + Diphosphate in the cytosol. Polyphosphate kinase, encoded by WP_045684240.1.

Vitamin B6 metabolism
- O2 + Pyridoxine => Hydrogen peroxide + Pyridoxal in the cytosol. Pyridoxine oxidase (EC 1.4.3.5), encoded by WP_045681206.1.

ATP-driven transport
- ATP [cytosol] + H2O [cytosol] + Raffinose [extracellular space] => ADP [cytosol] + H+ [cytosol] + Phosphate [cytosol] + Raffinose [cytosol]. Raffinose transport via ABC system (import), encoded by WP_045679423.1 and WP_045681671.1 and WP_052699694.1.
- ATP [cytosol] + H2O [cytosol] + L-Threonine [extracellular space] => ADP [cytosol] + H+ [cytosol] + Phosphate [cytosol] + L-Threonine [cytosol]. L-threonine transport via ABC system, encoded by WP_045679079.1 and WP_045683467.1 and WP_045683471.1 and WP_045683473.1 and WP_045683475.1.

Raffinose Metabolism
- H2O + Raffinose => D-Fructose + Melibiose in the cytosol. Raffinose hydrolyzing enzyme (EC 3.2.1.26), encoded by WP_045680719.1.

Alternate Carbon source
- H2O + Raffinose => D-Fructose + Melibiose in the periplasm. Raffinose hydrolase (EC 3.2.1.26), encoded by WP_045680719.1.

Glycogen and sucrose metabolism
- D-Fructose 6-phosphate + UDPglucose => H+ + Sucrose 6-phosphate + UDP in the cytosol. Sucrose phosphate synthase (EC 2.4.1.14), encoded by WP_045684110.1.
- H2O + Sucrose 6-phosphate => Phosphate + Sucrose in the cytosol. Sucrose-phosphate phosphatase (EC 3.1.3.24), encoded by WP_045684112.1.

Alanine, aspartate and glutamate metabolism
- Pyruvate + L-Serine <=> L-Alanine + Hydroxypyruvate in the cytosol. Serine-pyruvate aminotransferase (EC 2.6.1.51), encoded by WP_045679584.1.

Oxidoreduction of electron transfer metabolites
- H+ + NADPH + Succinyl-CoA <=> CoA + NADP+ + Succinic semialdehyde in the cytosol. Succinyl-coA reductase (NADPH) (EC 1.2.1.76), encoded by WP_045681450.1.

SUCC transport
- ATP [cytosol] + H2O [cytosol] + Succinate [extracellular space] => ADP [cytosol] + H+ [cytosol] + Phosphate [cytosol] + Succinate [cytosol]. Succinate transport via ABC system, encoded by WP_045680694.1.

Cofactor and Prosthetic Group Metabolism
- Hydrogen peroxide + Reduced thioredoxin => 2 H2O + Oxidized thioredoxin in the cytosol. Hydrogen peroxide reductase (thioredoxin) (EC 1.11.1.16), encoded by WP_045679803.1 and WP_045685262.1.

Thiamine metabolism
- H2O + Thiamin => 4-Amino-5-hydroxymethyl-2-methylpyrimidine + 4-Methyl-5-(2-hydroxyethyl)-thiazole + H+ in the cytosol. Thiaminase (EC 3.5.99.2), encoded by WP_045680968.1.

Tryptophan metabolism
- 2-Oxoglutarate + L-Tryptophan <=> L-Glutamate + Indolepyruvate in the cytosol. Tryptophan transaminase (EC 2.6.1.27), encoded by WP_045679129.1 or WP_045679537.1.

UREA CYCLE
- 2 H+ + H2O + Urea => CO2 + 2 Ammonium in the cytosol. Urease (EC 3.5.1.5), encoded by (WP_045679070.1 and WP_045679072.1 and WP_045679074.1) or (WP_045679070.1 and WP_045679072.1 and WP_045679074.1 and WP_045679075.1 and WP_045684334.1 and WP_045684335.1 and WP_082074849.1).

Transport, ABC system
- ATP [cytosol] + H2O [cytosol] + Urea [periplasm] => ADP [cytosol] + H+ [cytosol] + Phosphate [cytosol] + Urea [cytosol]. Urea transport via ABC system (periplasm), encoded by WP_045679076.1 and WP_045679077.1 and WP_045679078.1 and WP_045679079.1 and WP_045679080.1.

Aromatic Compounds Degradation, Toluene Pathway
- H+ + NADH + O2 + Toluene => H2O + NAD+ + Benzyl alcohol in the cytosol. Toluene monooxygenase  pWW0 (EC 1.14.13, 1.14.13.), no gene assigned.